Sphingolipid metabolism in unclassified Erysipelotrichaceae (metagenomic species pangenome msp_0973)
Subsystem of Gut microbiome atlas model msp_0973, a genome-scale metabolic model of unclassified Erysipelotrichaceae (metagenomic species pangenome msp_0973). It holds 6 reactions.
The model file names no subsystems; reactions are grouped by the subsystem or pathway that their identifiers have in BiGG, VMH, KEGG or MetaCyc, so a group may be only a fragment of its pathway.

- NADPH + H+ + 3-Dehydrosphinganine => NADP + Sphinganine in the cytosol. Sphinganine:NADP+ 3-oxidoreductase (EC 1.1.1.102), no gene assigned.
- H2O + LacCer => beta D-Galactose + Glucocerebroside in the cytosol. beta-D-Galactosyl-1,4-beta-D-glucosylceramide galactohydrolase (EC 3.2.1.23), no gene assigned.
- H2O + Glucocerebroside => D-Glucose + Ceramide in the cytosol. D-Glucosyl-N-acylsphingosine glucohydrolase (EC 3.2.1.45), no gene assigned.
- H2O + GM4 => Neu5Ac + Cerebroside in the cytosol. Acylneuraminyl hydrolase (EC 3.2.1.18), no gene assigned.
- H2O + LacCer => Galactose + Glucocerebroside in the cytosol. beta-D-Galactosyl-1,4-beta-D-glucosylceramide galactohydrolase (EC 3.2.1.23), no gene assigned.
- H2O + Digalactosylceramide => Galactose + Cerebroside in the cytosol. Digalactosylceramide galactohydrolase (EC 3.2.1.22), no gene assigned.